Organism: Brassica oleracea var. capitata
Source: Boleracea_capitataCyc enzyme list, placed on PMN pathways by enzyme name (computationally predicted pathway/genome database)

Steps:
1. a (2R,3S,4S)-leucoanthocyanidin + 2-oxoglutarate + dioxygen => a (4S)- 2,3-dehydroflavan-3,4-diol + succinate + CO2 + H2O (EC 1.14.20.4)
   enzyme: anthocyanidin synthase, encoded by Bol015420, Bol020334, Bol005889, Bol024486, Bol042059, Bol023185, Bol014986
2. a (4S)- 2,3-dehydroflavan-3,4-diol + H+ => an anthocyanidin with a 3-hydroxy group + H2O (spontaneous)
3. UDP-α-D-glucose + an anthocyanidin with a 3-hydroxy group => an anthocyanidin-3-O-β-D-glucoside + UDP + H+ (EC 2.4.1.115)
   enzyme: anthocyanidin 3-O-glucosyltransferase, encoded by Bol012500, Bol012499, Bol012501, Bol021317, Bol041524

Genes (12): Bol015420, Bol020334, Bol005889, Bol024486, Bol042059, Bol023185, Bol014986, Bol012500, Bol012499, Bol012501, Bol021317, Bol041524

The pathway described above is: anthocyanin biosynthesis

Identifier: PWY-5125
Synonyms: cyanidin 3-O-glucoside biosynthesis
Pathway class: Anthocyanin Biosynthesis
Linked pathways: leucopelargonidin and leucocyanidin biosynthesis; (2R,3S,4S)-leucopelargonidin -> leucopelargonidin and leucocyanidin biosynthesis; (2R,3S,4S)-leucocyanidin -> leucopelargonidin and leucocyanidin biosynthesis
Evidence in the reference record: experimental
References: PMID 11130659, 14561507, 16084717, 15282635, 12828368, 11960739, 11820759, 14552794, 16106293, 11796114, 16494872, 10074715, 11316805, 12240335, 15647808, 15807784, 8819318, 11743081, 3970546, 16464150, 15882656, 12586894, 10938372, 14675436, 11117881, 12789508, 15860424

Summary (from the reference record of this pathway):
General background: Anthocyanins are water-soluble, secondary plant products that constitute a major subgroup (about 15 to 20%) of flavonoids. Almost all vascular plants possess basic anthocyanins such as pelargonidin-3-O-glucoside and cyaniding-3-O-glucoside (this pathway) responsible for the red to magenta coloration of flowers and fruits and delphinidin-3-O-glucoside (anthocyanin biosynthesis (delphinidin 3-O-glucoside)) introducing blue tones to the floral organs of plants [PMID 11130659]. Anthocyanins play important roles as pigments of flowers and fruits in numerous plants across the plant kingdom to attract insects for pollination and act as protectants against UV-B irradiation [PMID 14561507]. They also exhibit anti-oxidant activities and therefore may serve as potential anticancer [PMID 16084717] and anti-arteriosclerosis compounds in human health [PMID 15282635] [PMID 12828368] [PMID 11960739]. Anthocyanines constitute biological active metabolites that also modulate inter-species relationships being intimately connected with the co-existence of plants with, e.g. insects, mammals, and birds [PMID 11820759]. About the pathway: Enzymes: The crucial step in this pathway is the oxidation of leucoanthocyanidins to generate respective cyanidins. Despite of intensive research over the last years (e.g. [PMID 14552794] [PMID 16106293]) this enzymatic step is still not completely understood and requires further study. Anthocyanidin synthase (ANS), a 2-oxoglutarate iron-dependent oxygenase, catalyzes the penultimate step in the biosynthesis of the anthocyanin class of flavonoids [PMID 11796114]. Anthocyanidin synthase catalyzes the in vitro conversion of leucoanthocyanidins to dihydroflavonol and flavonol intermediates (cis- and trans-isoforms) and to a minor degree anthocyanidins. In addition, (+)-catechin was found to be accepted by the ANS forming a 4,4-dimer of the oxidized (+)-catechin [PMID 16494872]. The formation of colored anthocyanidins such as pelargonidin and cyanidin from colorless leucoanthocyanidins (leucopelargonidin, leucocyanidin) was detected by the ANS-catalyzed reaction in the presence of ferrous ion, 2-oxoglutarate and ascorbate, being followed by acidification with HCI [PMID 10074715]. It has been shown that recombinant ANSs from several model plant species, snapdragon, petunia, torenia, and maize, catalyze the formation of anthocyanidins in vitro through a 2-oxoglutarate-dependent oxidation of corresponding leucoanthocyanidins [PMID 11316805]. Assuming that the site of initial oxidation is the same for anthocyanidin and dihydroflavonol formation, evidence is presented for initial oxidation at the C-3 position of the flavonoid C-ring and for two bifurcating steps during catalysis by anthocyanidin synthase [PMID 12240335]. It is assumed that the anthocyanidin synthase proceeds via stereospecific hydroxylation at the C-3 atom of the leucocyanidins which furthermore spontaneously dehydrate and finally form stable isomers, i.e. anthocyanidin pseudobase (3-flaven-2,3-diol). The other enzyme of the pathway, UDPG: flavonoid 3-O-glucosyltransferase (3-UGT) is considered as a final enzyme necessary for producing the earliest stable anthocyanin molecules in plant cells. Glucosylation is one of the most prominent modifications of compounds involved in plant secondary metabolism and often represents final steps within a pathway [PMID 15647808]. Flavonoid 3-O-glucosyltransferases catalyzing red to magenta colored anthocyanins have been identified in many plant genera such as Arabidopsis [PMID 15807784] and Gentiana [PMID 8819318]. Regulation: The flavonoid biosynthetic pathway belongs to one of the most intensely studied areas of plant secondary metabolism [PMID 11743081] and provides probably the best-investigated regulatory system in plants [PMID 15860424]. It has long been suggested that enzymes involved in the phenylpropanoid and flavonoid pathweay form multienzyme complexes that channel substrates towards required metabolic routes and entail a complex regulation [PMID 3970546]. Anthocyanin and proanthocyanin biosynthesis is basically regulated by transcription factors with MYB or helix-loop-helix (HLH) domains and a WD40 protein. Those proteins are able to mutually interact in response to the demand of the plant resulting in the activation of corresponding structural pigmentation genes [PMID 16464150] [PMID 15882656] [PMID 12586894]. Little is known so far what regulates the regulators, but light and plant hormones have been established to be central to the expression of anthocyanin biosynthetic genes [PMID 16464150]. Transport: Anthocyanins are known to be accumulated in vacuoles where the acidic environment finally causes the alteration from colorless to colored pigments. A growing body of evidence specifies that flavonoid synthesis takes place in the cytoplasm indicating that a transport step is involved in the overall biosynthesis scheme [PMID 16464150]. Genes encoding glutathione S-transferases (GST's) linked to the sequestration of anthocyanins into the tonoplast have been found in Petunia (AN9) [PMID 10938372], carnation [PMID 12789508] and Arabidopsis (TT19) [PMID 14675436]. Besides transporters that bind to certain anthocyanins and carry them to the vacuole special intravacuolar bodies, i.e. anthocyanic vacuolar inclusions (AVIs) have been found to be involved in the transport and/or accumulation of anthocyanins. They appear to serve as anthocyanin traps concentrating the pigments (preferentially anthocyanidin 3,5-diglycosides) to a proteinaceous matrix [PMID 11117881].
